NAD biosynthesis in Microbacterium testaceum StLB037

Genome GCF_000202635.1 (Actinomycetota); 9 of 9 orthologous groups present.

- NadB, Aspartate oxidase (COG0029; EC 1.4.3.16): MTES_RS15105 (WP_013586146.1, 511 aa)
  L-aspartate + O2 = iminosuccinate + H2O2
- NadA, Quinolinate synthase (COG0379; EC 2.5.1.72): MTES_RS15110 (WP_013586147.1, 443 aa)
  iminosuccinate + dihydroxyacetone phosphate = quinolinate + phosphate + 2 H2O + H(+)
- NadC, Nicotinate-nucleotide pyrophosphorylase (COG0157; EC 2.4.2.19): MTES_RS15100 (WP_013586145.1, 285 aa)
  nicotinate beta-D-ribonucleotide + CO2 + diphosphate = quinolinate + 5-phospho-alpha-D-ribose 1-diphosphate + 2 H(+)
- PncB, Nicotinate phosphoribosyltransferase (COG1488; EC 6.3.4.21): MTES_RS15585 (WP_013586242.1, 444 aa)
  5-phospho-alpha-D-ribose 1-diphosphate + nicotinate + ATP + H2O = nicotinate beta-D-ribonucleotide + ADP + phosphate + diphosphate
- NadD, Nicotinate mononucleotide adenylyltransferase (COG1057; EC 2.7.7.18): MTES_RS16630 (WP_013586445.1, 198 aa)
  nicotinate beta-D-ribonucleotide + ATP + H(+) = deamido-NAD(+) + diphosphate
- NadE, NAD+ synthase (COG0171; EC 6.3.1.5): MTES_RS11335 (WP_013585396.1, 685 aa)
  deamido-NAD(+) + NH4(+) + ATP = AMP + diphosphate + NAD(+) + H(+)
- NadR, Nicotinamide mononucleotide adenylyltransferase (COG1056; EC 2.7.7.1): MTES_RS11940 (WP_050901866.1, 356 aa)
  beta-nicotinamide D-ribonucleotide + ATP + H(+) = diphosphate + NAD(+)
- PncC, Nicotinamide mononucleotide deamidase (COG1546; EC 3.5.1.42): MTES_RS01500 (WP_043361854.1, 153 aa)
  beta-nicotinamide D-ribonucleotide + H2O = nicotinate beta-D-ribonucleotide + NH4(+)
- NadR3, Ribosylnicotinamide kinase (COG3172; EC 2.7.1.22): MTES_RS11940 (WP_050901866.1, 356 aa)
  beta-nicotinamide D-riboside + ATP = beta-nicotinamide D-ribonucleotide + ADP + H(+)
